L-valine biosynthesis in Tetrabaena socialis

Class: Amino-acid biosynthesis. Proteins placed by automatic annotation (unreviewed entries).

Other members. Genes: TSOC_004463 (A0A2J8A8T5)
